Phospholipid metabolism in Methanohalophilus portucalensis FDF-1

Class: Lipid metabolism. Proteins placed by automatic annotation (unreviewed entries).

Member: archaetidylinositol phosphate synthase (EC 2.7.8.39). Genes: SAMN06264941_1713 (A0A1L9C4C0)
  CDP-2,3-bis-O-(phytanyl)-sn-glycerol + 1D-myo-inositol 3-phosphate = saturated 1-archaetidyl-1D-myo-inositol 3-phosphate + CMP + H(+) [RHEA:36823]
